RNA processing > pre-mRNA splicing > spliceosome-associated non-snRNP MOS4-associated complex (MAC) > associated components > component Prp17
Setaria italica, MapMan bin assignment (PLAZA 5.0)

Identifier: 16.2.5.2.11
Parent bin: RNA processing > pre-mRNA splicing > spliceosome-associated non-snRNP MOS4-associated complex (MAC) > associated components

Genes assigned to this bin (1):
- Seita.9G374100
